Organism: Didymodactylos carnosus. Proteins placed by automatic annotation (unreviewed entries).

Sub-pathway: D-glyceraldehyde 3-phosphate and acetaldehyde from 2-deoxy-alpha-D-ribose 1-phosphate
Step 2 of 2: deoxyribose-phosphate aldolase (EC 4.1.2.4). Genes: GPM918_LOCUS23035 (A0A814VN43), GPM918_LOCUS33465 (A0A815LS06)
  2-deoxy-D-ribose 5-phosphate = D-glyceraldehyde 3-phosphate + acetaldehyde [RHEA:12821]

Pathway: 2-deoxy-D-ribose 1-phosphate degradation (carbohydrate degradation) in Didymodactylos carnosus.
